Hexose metabolism in Acinetobacter apis

Class: Carbohydrate metabolism. Proteins placed by automatic annotation (unreviewed entries).

Member: aldose 1-epimerase (EC 5.1.3.3). Genes: SAMN05444584_0258 (A0A217ECT7)
  alpha-D-glucose = beta-D-glucose [RHEA:10264]
